L-lysine degradation via saccharopine pathway in Actinobacillus ureae ATCC 25976

Class: Amino-acid degradation. Proteins placed by automatic annotation (unreviewed entries).

Sub-pathway: glutaryl-CoA from L-lysine
Step 6 of 6: dihydrolipoyllysine-residue succinyltransferase (EC 2.3.1.61). Genes: sucB (HMPREF0027_0884, E8KGB7)
  N(6)-[(R)-dihydrolipoyl]-L-lysyl-[protein] + succinyl-CoA = N(6)-[(R)-S(8)-succinyldihydrolipoyl]-L-lysyl-[protein] + CoA [RHEA:15213]
